A KEGG organism pathway
Organism: Peptostreptococcus porci GAI11004
Genes are placed on KEGG's reference pathway by orthology. The organism may not use every step.
Only part of this genome's gene assignments is listed here.

[Genes]
* atpA (GAI11004_03470): F-type H+/Na+-transporting ATPase subunit alpha [K02111; EC 7.1.2.2, 7.2.2.1]

This pathway is Oxidative phosphorylation - Peptostreptococcus porci GAI11004.
KEGG pathway ppoc00190
Class: Metabolism > Energy metabolism

[Modules complete in this genome]
* F-type ATPase, prokaryotes and chloroplasts (M00157)
